GDP-L-fucose biosynthesis via de novo pathway in Opitutus terrae PB90-1

Class: Nucleotide-sugar biosynthesis. Proteins placed by automatic annotation (unreviewed entries).

Sub-pathway: GDP-L-fucose from GDP-alpha-D-mannose
Step 2 of 2: GDP-L-fucose synthase (EC 1.1.1.271). Genes: fcl (Oter_4242, B1ZP29)
  GDP-beta-L-fucose + NADP(+) = GDP-4-dehydro-alpha-D-rhamnose + NADPH + H(+) [RHEA:18885]
